One subsystem of EMBL GEMs Flavobacterium subsaxonicum WB 4 1 42 DSM 21790, a genome-scale metabolic model of Flavobacterium subsaxonicum WB 4 1 42 DSM 21790: 3 reactions and 1 gene.
The model file names no subsystems; reactions are grouped by the subsystem or pathway that their identifiers have in BiGG, VMH, KEGG or MetaCyc, so a group may be only a fragment of its pathway.

1. Hydrolysis of galactomannan (extracellular)
   149 H2O + Galactomannan (n=600 repeat units mannose, alpha-1,4 man) -> 150 Galactomannan(n=4 repeat units mannose, alpha-1,4 man)  (extracellular space)
   Genes: WP_026990424.1

2. Hydrolysis of galactomannan (extracellular)
   99 H2O + Galactomannan (n=600 repeat units mannose, alpha-1,4 man) -> 100 Galactomannan(n=6 repeat units mannose, alpha-1,4 man)  (extracellular space)
   Genes: WP_026990424.1

3. Hydrolysis of galactomannan (extracellular)
   124 H2O + Galactomannan (n=600 repeat units mannose, alpha-1,4 man) -> 75 Galactomannan(n=4 repeat units mannose, alpha-1,4 man) + 50 Galactomannan(n=6 repeat units mannose, alpha-1,4 man)  (extracellular space)
   Genes: WP_026990424.1

Subsystem: Mannan Metabolism